Spliceosome - Plasmodium gaboni
KEGG pathway pgab03040
Organism: Plasmodium gaboni (Eukaryotes > Protists > Alveolates > Apicomplexans)
The steps and any description are KEGG's general ones. This genome's genes are matched to them by orthology.
Only part of this genome's gene assignments is listed here.
Class: Genetic Information Processing > Transcription

Genes
- PGSY75_0804800: peptidyl-prolyl cis-trans isomerase [K09567; EC 5.2.1.8]
- PGSY75_0308600: putative pre-mRNA-processing factor 19 [K10599; EC 2.3.2.27]
- PGSY75_0812700: putative RNA-binding protein (U1 snRNP-like) [K11095]
- PGSY75_1107000: putative U6 snRNA-associated Sm-like protein LSm4 [K12623]
- PGSY75_0829300: putative U6 snRNA-associated Sm-like protein LSm8 [K12627]
- PGSY75_1343900: putative U4/U6 small nuclear ribonucleoprotein PRP4 [K12662]
- PGSY75_0528700: peptidyl-prolyl cis-trans isomerase [K12733; EC 5.2.1.8]
- PGSY75_0508700: putative pre-mRNA-processing ATP-dependent RNA helicase PRP5 [K12811; EC 5.6.2.7]
- PGSY75_0209800: ATP-dependent RNA helicase UAP56 [K12812; EC 5.6.2.7]
- PGSY75_1364300: pre-mRNA-splicing factor ATP-dependent RNA helicase PRP16 [K12815; EC 5.6.2.6]
- PGSY75_1030100: putative pre-mRNA-splicing factor ATP-dependent RNA helicase PRP22 [K12818; EC 5.6.2.6]
- PGSY75_0917600: putative pre-mRNA-splicing factor ATP-dependent RNA helicase PRP43 [K12820; EC 5.6.2.6]
- PGSY75_1316500: putative pre-mRNA-processing factor 40 [K12821]
- PGSY75_1227100: DNA helicase 60 [K12823; EC 5.6.2.7]
- PGSY75_1445900: putative ATP-dependent RNA helicase DDX5 [K12823; EC 5.6.2.7]
- PGSY75_1234800: putative splicing factor 3B subunit 3 [K12830]
- PGSY75_0409100: putative U4/U6 small nuclear ribonucleoprotein PRP31 [K12844]
- PGSY75_1003800: putative U5 small nuclear ribonuclear protein [K12852]
- PGSY75_0422500: putative pre-mRNA-splicing helicase BRR2 [K12854; EC 5.6.2.6]
- PGSY75_0405400: putative pre-mRNA-processing-splicing factor 8 [K12856]
- PGSY75_0518500: putative ATP-dependent RNA helicase DDX23 [K12858; EC 5.6.2.7]
- PGSY75_1235900: putative pre-mRNA-splicing factor SYF1 [K12867]
- PGSY75_0522800: putative G10 protein [K12873]
- PGSY75_1352700: putative P-loop containing nucleoside triphosphate hydrolase [K12874]
- PGSY75_0725200: mago nashi protein-like protein [K12877]
- PGSY75_0415500: putative nuclear cap-binding protein [K12883]
- PGSY75_1119800: putative alternative splicing factor ASF-1 [K12890]
- PGSY75_0422700: putative eukaryotic initiation factor [K13025; EC 5.6.2.7]
